Organism: Candidate division SR1 bacterium Aalborg AAW-1, genome GCA_001007975.1 (Other_Bacteria); 3 of 7 orthologous groups of one pathway present.

- SsuD, Pyrimidine monooxygenase RutA (COG2141; EC 1.14.99.46): XF24_00082 (AKH32447.1, 358 aa)
- PncA, Ureidoacrylate amidohydrolase (COG1335; EC 3.5.1.110): XF24_00877 (AKH33200.1, 249 aa)
- NfnB, Malonic semialdehyde reductase (COG0778; EC 1.1.1.298): XF24_00830 (AKH33153.1, 212 aa)
Not found in this genome: RidA (COG0251), YdfG (COG4221), RutF (COG1853), UraA (COG2233)

Pathway or system: Pyrimidine degradation.
